L-kynurenine degradation in Kordia periserrulae

Class: Amino-acid degradation. Proteins placed by automatic annotation (unreviewed entries).

Sub-pathway: L-alanine and anthranilate from L-kynurenine
Step 1 of 1: kynureninase (EC 3.7.1.3). Genes: kynU (C8N46_101112, A0A2T6C5F3)
  3-hydroxy-L-kynurenine + H2O = 3-hydroxyanthranilate + L-alanine + H(+) [RHEA:25143]
  L-kynurenine + H2O = anthranilate + L-alanine + H(+) [RHEA:16813]
